CoA synthesis in Bifidobacterium adolescentis ERR1022283
Subsystem of AGORA2 Bifidobacterium adolescentis ERR1022283, a genome-scale metabolic model of Bifidobacterium adolescentis ERR1022283, version 2.01. It holds 8 reactions and 8 genes.

1. acyl-carrier protein synthase, EC 2.7.8.7
   apoprotein + CoA => acyl carrier protein + H+ + adenosine 3,5-bismonophosphate(4-)  (cytosol)
   Genes: ERR1022283.contigs.RAST.CDS.1729
   MetaNetX MNXR81542

2. 2 dehydropantoate 2 reductase, EC 1.1.1.169
   2-Dehydropantoate + H+ + NADPH <=> NADP+ + (R)-Pantoate  (cytosol)
   Genes: (ERR1022283.contigs.RAST.CDS.1924 or ERR1022283.contigs.RAST.CDS.1925) or ERR1022283.contigs.RAST.CDS.1468
   MetaNetX MNXR1788

3. Pantothenate Kinase, EC 2.7.1.33
   ATP + (R)-Pantothenate => D-4-Phosphopantothenate + ADP + H+  (cytosol)
   Genes: ERR1022283.contigs.RAST.CDS.1503
   Rhea 16376; KEGG R03018; MetaNetX MNXR103050

4. Phosphopantothenate-Cysteine Ligase, EC 6.3.2.-, 6.3.2.5
   D-4-Phosphopantothenate + ATP + L-cysteine => N-((R)-4-Phosphopantothenoyl)-L-cysteine + AMP + H+ + Diphosphate  (cytosol)
   Genes: ERR1022283.contigs.RAST.CDS.1502
   Rhea 25159; KEGG R04230; MetaNetX MNXR103120

5. Phosphopantothenoylcysteine Decarboxylase, EC 4.1.1.36
   N-((R)-4-Phosphopantothenoyl)-L-cysteine + H+ => CO2 + Pantetheine 4-phosphate  (cytosol)
   Genes: ERR1022283.contigs.RAST.CDS.1502 and ERR1022283.contigs.RAST.CDS.1502
   Rhea 16796; KEGG R03269; MetaNetX MNXR103098

6. Phosphopantetheine Adenylyltransferase (Ec 2.7.7.3)
   ATP + H+ + Pantetheine 4-phosphate => Dephospho-CoA + Diphosphate  (cytosol)
   Genes: ERR1022283.contigs.RAST.CDS.1762
   MetaNetX MNXR4514

7. Dephospho Coenzyme A Kinase, EC 2.7.1.24
   ATP + Dephospho-CoA => ADP + CoA + H+  (cytosol)
   Genes: ERR1022283.contigs.RAST.CDS.1210
   Rhea 18248; KEGG R00130; MetaNetX MNXR97762

8. (R)-4-Phosphopantothenate:L-Cysteine Ligase Ec:6.3.2.5
   D-4-Phosphopantothenate + CTP + L-cysteine => N-((R)-4-Phosphopantothenoyl)-L-cysteine + CMP + H+ + Diphosphate  (cytosol)
   Genes: ERR1022283.contigs.RAST.CDS.1502
   MetaNetX MNXR4400